# Ciclev10020248m.g targets

Organism: Citrus clementina
Source: PlantRegMap
Method: promoter scan with the factor's binding motif, no further support

Genes with the motif in their promoter (783):
Ciclev10000037m.g Ciclev10000080m.g Ciclev10000086m.g Ciclev10000122m.g Ciclev10000144m.g Ciclev10000180m.g Ciclev10000205m.g Ciclev10000241m.g Ciclev10000256m.g Ciclev10000344m.g Ciclev10000355m.g Ciclev10000358m.g Ciclev10000382m.g Ciclev10000392m.g Ciclev10000433m.g Ciclev10000481m.g Ciclev10000537m.g Ciclev10000604m.g Ciclev10000656m.g Ciclev10000704m.g Ciclev10000761m.g Ciclev10000779m.g Ciclev10000815m.g Ciclev10000821m.g Ciclev10000949m.g
Ciclev10000964m.g Ciclev10001022m.g Ciclev10001045m.g Ciclev10001047m.g Ciclev10001093m.g Ciclev10001095m.g Ciclev10001096m.g Ciclev10001231m.g Ciclev10001327m.g Ciclev10001334m.g Ciclev10001405m.g Ciclev10001409m.g Ciclev10001416m.g Ciclev10001464m.g Ciclev10001505m.g Ciclev10001506m.g Ciclev10001599m.g Ciclev10001615m.g Ciclev10001640m.g Ciclev10001661m.g Ciclev10001700m.g Ciclev10001720m.g Ciclev10001726m.g Ciclev10001787m.g Ciclev10001792m.g
Ciclev10001894m.g Ciclev10001967m.g Ciclev10002007m.g Ciclev10002041m.g Ciclev10002089m.g Ciclev10002100m.g Ciclev10002103m.g Ciclev10002337m.g Ciclev10002349m.g Ciclev10002369m.g Ciclev10002399m.g Ciclev10002480m.g Ciclev10002655m.g Ciclev10002776m.g Ciclev10002888m.g Ciclev10003066m.g Ciclev10003092m.g Ciclev10003113m.g Ciclev10003259m.g Ciclev10003318m.g Ciclev10003356m.g Ciclev10003438m.g Ciclev10003466m.g Ciclev10003523m.g Ciclev10003526m.g
Ciclev10003529m.g Ciclev10003697m.g Ciclev10003705m.g Ciclev10003721m.g Ciclev10003776m.g Ciclev10003928m.g Ciclev10003954m.g Ciclev10004024m.g Ciclev10004136m.g Ciclev10004155m.g Ciclev10004249m.g Ciclev10004265m.g Ciclev10004277m.g Ciclev10004290m.g Ciclev10004301m.g Ciclev10004329m.g Ciclev10004405m.g Ciclev10004407m.g Ciclev10004452m.g Ciclev10004453m.g Ciclev10004463m.g Ciclev10004525m.g Ciclev10004560m.g Ciclev10004565m.g Ciclev10004572m.g
Ciclev10004589m.g Ciclev10004620m.g Ciclev10004736m.g Ciclev10004762m.g Ciclev10004783m.g Ciclev10004787m.g Ciclev10004806m.g Ciclev10004841m.g Ciclev10004873m.g Ciclev10004899m.g Ciclev10004933m.g Ciclev10004957m.g Ciclev10004965m.g Ciclev10005042m.g Ciclev10005100m.g Ciclev10005110m.g Ciclev10005111m.g Ciclev10005112m.g Ciclev10005133m.g Ciclev10005200m.g Ciclev10005220m.g Ciclev10005270m.g Ciclev10005326m.g Ciclev10005364m.g Ciclev10005384m.g
Ciclev10005473m.g Ciclev10005526m.g Ciclev10005687m.g Ciclev10005751m.g Ciclev10005800m.g Ciclev10005815m.g Ciclev10005872m.g Ciclev10005984m.g Ciclev10006006m.g Ciclev10006022m.g Ciclev10006071m.g Ciclev10006088m.g Ciclev10006155m.g Ciclev10006168m.g Ciclev10006172m.g Ciclev10006337m.g Ciclev10006339m.g Ciclev10006368m.g Ciclev10006472m.g Ciclev10006521m.g Ciclev10006577m.g Ciclev10006587m.g Ciclev10006631m.g Ciclev10006634m.g Ciclev10006733m.g
Ciclev10006854m.g Ciclev10006917m.g Ciclev10006950m.g Ciclev10006996m.g Ciclev10007008m.g Ciclev10007015m.g Ciclev10007039m.g Ciclev10007054m.g Ciclev10007068m.g Ciclev10007169m.g Ciclev10007171m.g Ciclev10007208m.g Ciclev10007272m.g Ciclev10007315m.g Ciclev10007330m.g Ciclev10007403m.g Ciclev10007511m.g Ciclev10007516m.g Ciclev10007544m.g Ciclev10007591m.g Ciclev10007668m.g Ciclev10007677m.g Ciclev10008001m.g Ciclev10008006m.g Ciclev10008027m.g
Ciclev10008046m.g Ciclev10008134m.g Ciclev10008160m.g Ciclev10008169m.g Ciclev10008181m.g Ciclev10008248m.g Ciclev10008343m.g Ciclev10008384m.g Ciclev10008396m.g Ciclev10008398m.g Ciclev10008440m.g Ciclev10008705m.g Ciclev10008721m.g Ciclev10008777m.g Ciclev10008808m.g Ciclev10008812m.g Ciclev10008844m.g Ciclev10008884m.g Ciclev10008921m.g Ciclev10008968m.g Ciclev10009004m.g Ciclev10009016m.g Ciclev10009028m.g Ciclev10009045m.g Ciclev10009135m.g
Ciclev10009143m.g Ciclev10009223m.g Ciclev10009275m.g Ciclev10009285m.g Ciclev10009291m.g Ciclev10009435m.g Ciclev10009466m.g Ciclev10009511m.g Ciclev10009534m.g Ciclev10009612m.g Ciclev10009643m.g Ciclev10009697m.g Ciclev10009720m.g Ciclev10009752m.g Ciclev10009810m.g Ciclev10009865m.g Ciclev10009930m.g Ciclev10009935m.g Ciclev10010051m.g Ciclev10010088m.g Ciclev10010231m.g Ciclev10010249m.g Ciclev10010269m.g Ciclev10010284m.g Ciclev10010387m.g
Ciclev10010433m.g Ciclev10010436m.g Ciclev10010493m.g Ciclev10010507m.g Ciclev10010519m.g Ciclev10010768m.g Ciclev10010808m.g Ciclev10010904m.g Ciclev10010943m.g Ciclev10010946m.g Ciclev10010952m.g Ciclev10010958m.g Ciclev10011045m.g Ciclev10011062m.g Ciclev10011110m.g Ciclev10011141m.g Ciclev10011146m.g Ciclev10011149m.g Ciclev10011186m.g Ciclev10011197m.g Ciclev10011212m.g Ciclev10011250m.g Ciclev10011260m.g Ciclev10011288m.g Ciclev10011364m.g
Ciclev10011418m.g Ciclev10011436m.g Ciclev10011464m.g Ciclev10011466m.g Ciclev10011623m.g Ciclev10011632m.g Ciclev10011655m.g Ciclev10011685m.g Ciclev10011720m.g Ciclev10011769m.g Ciclev10011800m.g Ciclev10011811m.g Ciclev10011834m.g Ciclev10011886m.g Ciclev10011998m.g Ciclev10012015m.g Ciclev10012022m.g Ciclev10012026m.g Ciclev10012046m.g Ciclev10012048m.g Ciclev10012087m.g Ciclev10012160m.g Ciclev10012202m.g Ciclev10012221m.g Ciclev10012334m.g
Ciclev10012408m.g Ciclev10012475m.g Ciclev10012486m.g Ciclev10012544m.g Ciclev10012547m.g Ciclev10012618m.g Ciclev10012635m.g Ciclev10012723m.g Ciclev10012909m.g Ciclev10012982m.g Ciclev10013017m.g Ciclev10013023m.g Ciclev10013038m.g Ciclev10013107m.g Ciclev10013164m.g Ciclev10013206m.g Ciclev10013238m.g Ciclev10013256m.g Ciclev10013261m.g Ciclev10013286m.g Ciclev10013390m.g Ciclev10013391m.g Ciclev10013392m.g Ciclev10013513m.g Ciclev10013541m.g
Ciclev10013553m.g Ciclev10013715m.g Ciclev10013748m.g Ciclev10013763m.g Ciclev10013766m.g Ciclev10013794m.g Ciclev10013826m.g Ciclev10013848m.g Ciclev10013873m.g Ciclev10013877m.g Ciclev10014057m.g Ciclev10014130m.g Ciclev10014148m.g Ciclev10014185m.g Ciclev10014235m.g Ciclev10014293m.g Ciclev10014390m.g Ciclev10014413m.g Ciclev10014432m.g Ciclev10014447m.g Ciclev10014472m.g Ciclev10014497m.g Ciclev10014532m.g Ciclev10014656m.g Ciclev10014694m.g
Ciclev10014701m.g Ciclev10014723m.g Ciclev10014760m.g Ciclev10014773m.g Ciclev10014864m.g Ciclev10014865m.g Ciclev10014884m.g Ciclev10015091m.g Ciclev10015100m.g Ciclev10015163m.g Ciclev10015195m.g Ciclev10015211m.g Ciclev10015251m.g Ciclev10015335m.g Ciclev10015374m.g Ciclev10015452m.g Ciclev10015465m.g Ciclev10015508m.g Ciclev10015544m.g Ciclev10015675m.g Ciclev10015688m.g Ciclev10015833m.g Ciclev10015837m.g Ciclev10015838m.g Ciclev10015864m.g
Ciclev10015901m.g Ciclev10015921m.g Ciclev10015945m.g Ciclev10015960m.g Ciclev10016017m.g Ciclev10016045m.g Ciclev10016091m.g Ciclev10016092m.g Ciclev10016120m.g Ciclev10016133m.g Ciclev10016175m.g Ciclev10016186m.g Ciclev10016207m.g Ciclev10016236m.g Ciclev10016252m.g Ciclev10016256m.g Ciclev10016282m.g Ciclev10016328m.g Ciclev10016374m.g Ciclev10016384m.g Ciclev10016477m.g Ciclev10016629m.g Ciclev10016691m.g Ciclev10016706m.g Ciclev10016859m.g
Ciclev10016916m.g Ciclev10016917m.g Ciclev10017056m.g Ciclev10017097m.g Ciclev10017101m.g Ciclev10017172m.g Ciclev10017198m.g Ciclev10017204m.g Ciclev10017209m.g Ciclev10017277m.g Ciclev10017304m.g Ciclev10017323m.g Ciclev10017400m.g Ciclev10017429m.g Ciclev10017452m.g Ciclev10017460m.g Ciclev10017488m.g Ciclev10017501m.g Ciclev10017565m.g Ciclev10017632m.g Ciclev10017676m.g Ciclev10017702m.g Ciclev10017839m.g Ciclev10017889m.g Ciclev10017891m.g
Ciclev10017900m.g Ciclev10017949m.g Ciclev10018112m.g Ciclev10018123m.g Ciclev10018161m.g Ciclev10018204m.g Ciclev10018289m.g Ciclev10018337m.g Ciclev10018355m.g Ciclev10018443m.g Ciclev10018545m.g Ciclev10018609m.g Ciclev10018625m.g Ciclev10018658m.g Ciclev10018726m.g Ciclev10018756m.g Ciclev10018763m.g Ciclev10018772m.g Ciclev10018829m.g Ciclev10018937m.g Ciclev10018979m.g Ciclev10018996m.g Ciclev10019012m.g Ciclev10019054m.g Ciclev10019145m.g
Ciclev10019165m.g Ciclev10019250m.g Ciclev10019276m.g Ciclev10019292m.g Ciclev10019301m.g Ciclev10019319m.g Ciclev10019329m.g Ciclev10019379m.g Ciclev10019386m.g Ciclev10019479m.g Ciclev10019481m.g Ciclev10019524m.g Ciclev10019565m.g Ciclev10019596m.g Ciclev10019681m.g Ciclev10019759m.g Ciclev10019771m.g Ciclev10019830m.g Ciclev10019838m.g Ciclev10019841m.g Ciclev10019965m.g Ciclev10019972m.g Ciclev10020150m.g Ciclev10020159m.g Ciclev10020161m.g
Ciclev10020223m.g Ciclev10020241m.g Ciclev10020275m.g Ciclev10020296m.g Ciclev10020322m.g Ciclev10020327m.g Ciclev10020330m.g Ciclev10020348m.g Ciclev10020378m.g Ciclev10020400m.g Ciclev10020429m.g Ciclev10020454m.g Ciclev10020460m.g Ciclev10020489m.g Ciclev10020491m.g Ciclev10020501m.g Ciclev10020539m.g Ciclev10020574m.g Ciclev10020616m.g Ciclev10020652m.g Ciclev10020717m.g Ciclev10020719m.g Ciclev10020723m.g Ciclev10020826m.g Ciclev10020829m.g
Ciclev10020838m.g Ciclev10020883m.g Ciclev10020919m.g Ciclev10020962m.g Ciclev10020979m.g Ciclev10020999m.g Ciclev10021004m.g Ciclev10021015m.g Ciclev10021027m.g Ciclev10021063m.g Ciclev10021073m.g Ciclev10021128m.g Ciclev10021188m.g Ciclev10021203m.g Ciclev10021228m.g Ciclev10021260m.g Ciclev10021261m.g Ciclev10021279m.g Ciclev10021292m.g Ciclev10021339m.g Ciclev10021399m.g Ciclev10021461m.g Ciclev10021469m.g Ciclev10021507m.g Ciclev10021543m.g
Ciclev10021564m.g Ciclev10021601m.g Ciclev10021628m.g Ciclev10021639m.g Ciclev10021652m.g Ciclev10021732m.g Ciclev10021753m.g Ciclev10021871m.g Ciclev10021941m.g Ciclev10021998m.g Ciclev10022085m.g Ciclev10022120m.g Ciclev10022123m.g Ciclev10022143m.g Ciclev10022219m.g Ciclev10022229m.g Ciclev10022291m.g Ciclev10022307m.g Ciclev10022348m.g Ciclev10022474m.g Ciclev10022478m.g Ciclev10022532m.g Ciclev10022547m.g Ciclev10022560m.g Ciclev10022644m.g
Ciclev10022679m.g Ciclev10022684m.g Ciclev10022720m.g Ciclev10022731m.g Ciclev10022767m.g Ciclev10022776m.g Ciclev10022791m.g Ciclev10022949m.g Ciclev10023003m.g Ciclev10023065m.g Ciclev10023074m.g Ciclev10023088m.g Ciclev10023160m.g Ciclev10023199m.g Ciclev10023358m.g Ciclev10023415m.g Ciclev10023475m.g Ciclev10023496m.g Ciclev10023600m.g Ciclev10023693m.g Ciclev10023753m.g Ciclev10023760m.g Ciclev10023791m.g Ciclev10023801m.g Ciclev10023816m.g
Ciclev10023826m.g Ciclev10023874m.g Ciclev10023879m.g Ciclev10023905m.g Ciclev10023962m.g Ciclev10024060m.g Ciclev10024190m.g Ciclev10024197m.g Ciclev10024229m.g Ciclev10024243m.g Ciclev10024246m.g Ciclev10024279m.g Ciclev10024287m.g Ciclev10024403m.g Ciclev10024446m.g Ciclev10024455m.g Ciclev10024469m.g Ciclev10024484m.g Ciclev10024549m.g Ciclev10024683m.g Ciclev10024689m.g Ciclev10024691m.g Ciclev10024817m.g Ciclev10024875m.g Ciclev10024947m.g
Ciclev10024985m.g Ciclev10025009m.g Ciclev10025018m.g Ciclev10025074m.g Ciclev10025109m.g Ciclev10025220m.g Ciclev10025386m.g Ciclev10025400m.g Ciclev10025401m.g Ciclev10025466m.g Ciclev10025480m.g Ciclev10025533m.g Ciclev10025591m.g Ciclev10025612m.g Ciclev10025621m.g Ciclev10025639m.g Ciclev10025895m.g Ciclev10025916m.g Ciclev10025933m.g Ciclev10025958m.g Ciclev10026005m.g Ciclev10026115m.g Ciclev10026125m.g Ciclev10026167m.g Ciclev10026168m.g
Ciclev10026188m.g Ciclev10026193m.g Ciclev10026205m.g Ciclev10026219m.g Ciclev10026304m.g Ciclev10026357m.g Ciclev10026382m.g Ciclev10026526m.g Ciclev10026572m.g Ciclev10026605m.g Ciclev10026670m.g Ciclev10026691m.g Ciclev10026723m.g Ciclev10026748m.g Ciclev10026750m.g Ciclev10026791m.g Ciclev10026828m.g Ciclev10026836m.g Ciclev10026850m.g Ciclev10026876m.g Ciclev10026887m.g Ciclev10026902m.g Ciclev10027000m.g Ciclev10027036m.g Ciclev10027064m.g
Ciclev10027078m.g Ciclev10027091m.g Ciclev10027105m.g Ciclev10027131m.g Ciclev10027307m.g Ciclev10027357m.g Ciclev10027394m.g Ciclev10027396m.g Ciclev10027422m.g Ciclev10027449m.g Ciclev10027474m.g Ciclev10027539m.g Ciclev10027584m.g Ciclev10027664m.g Ciclev10027671m.g Ciclev10027679m.g Ciclev10027724m.g Ciclev10027758m.g Ciclev10027796m.g Ciclev10027831m.g Ciclev10027848m.g Ciclev10027882m.g Ciclev10027892m.g Ciclev10027941m.g Ciclev10027956m.g
Ciclev10027973m.g Ciclev10027999m.g Ciclev10028040m.g Ciclev10028046m.g Ciclev10028056m.g Ciclev10028058m.g Ciclev10028127m.g Ciclev10028139m.g Ciclev10028226m.g Ciclev10028276m.g Ciclev10028324m.g Ciclev10028340m.g Ciclev10028347m.g Ciclev10028435m.g Ciclev10028436m.g Ciclev10028446m.g Ciclev10028448m.g Ciclev10028503m.g Ciclev10028524m.g Ciclev10028720m.g Ciclev10028781m.g Ciclev10028909m.g Ciclev10029161m.g Ciclev10029203m.g Ciclev10029238m.g
Ciclev10029272m.g Ciclev10029309m.g Ciclev10029315m.g Ciclev10029386m.g Ciclev10029409m.g Ciclev10029486m.g Ciclev10029517m.g Ciclev10029592m.g Ciclev10029627m.g Ciclev10029751m.g Ciclev10029866m.g Ciclev10029875m.g Ciclev10029880m.g Ciclev10029887m.g Ciclev10030031m.g Ciclev10030055m.g Ciclev10030196m.g Ciclev10030202m.g Ciclev10030355m.g Ciclev10030404m.g Ciclev10030630m.g Ciclev10030636m.g Ciclev10030687m.g Ciclev10030702m.g Ciclev10030707m.g
Ciclev10030734m.g Ciclev10030744m.g Ciclev10030764m.g Ciclev10030782m.g Ciclev10030927m.g Ciclev10030945m.g Ciclev10030964m.g Ciclev10030967m.g Ciclev10031035m.g Ciclev10031039m.g Ciclev10031058m.g Ciclev10031076m.g Ciclev10031079m.g Ciclev10031089m.g Ciclev10031116m.g Ciclev10031235m.g Ciclev10031237m.g Ciclev10031301m.g Ciclev10031305m.g Ciclev10031375m.g Ciclev10031427m.g Ciclev10031450m.g Ciclev10031492m.g Ciclev10031493m.g Ciclev10031498m.g
Ciclev10031568m.g Ciclev10031572m.g Ciclev10031619m.g Ciclev10031626m.g Ciclev10031633m.g Ciclev10031692m.g Ciclev10031728m.g Ciclev10031757m.g Ciclev10031774m.g Ciclev10031803m.g Ciclev10031841m.g Ciclev10031866m.g Ciclev10031927m.g Ciclev10031956m.g Ciclev10031957m.g Ciclev10031989m.g Ciclev10032014m.g Ciclev10032029m.g Ciclev10032050m.g Ciclev10032089m.g Ciclev10032126m.g Ciclev10032130m.g Ciclev10032215m.g Ciclev10032244m.g Ciclev10032410m.g
Ciclev10032502m.g Ciclev10032510m.g Ciclev10032511m.g Ciclev10032537m.g Ciclev10032582m.g Ciclev10032648m.g Ciclev10032688m.g Ciclev10032697m.g Ciclev10032798m.g Ciclev10032824m.g Ciclev10032840m.g Ciclev10032872m.g Ciclev10032938m.g Ciclev10032956m.g Ciclev10033029m.g Ciclev10033102m.g Ciclev10033110m.g Ciclev10033118m.g Ciclev10033122m.g Ciclev10033154m.g Ciclev10033173m.g Ciclev10033241m.g Ciclev10033318m.g Ciclev10033422m.g Ciclev10033481m.g
Ciclev10033531m.g Ciclev10033622m.g Ciclev10033643m.g Ciclev10033712m.g Ciclev10033753m.g Ciclev10033778m.g Ciclev10033872m.g Ciclev10033882m.g
